EMBL GEMs Streptomyces flavidovirens DSM 40150: Pentose phosphate pathway
Organism: Streptomyces flavidovirens DSM 40150
9 reactions and 12 genes.
The model file names no subsystems; reactions are grouped by the subsystem or pathway that their identifiers have in BiGG, VMH, KEGG or MetaCyc, so a group may be only a fragment of its pathway.

reaction | equation | compartment | EC | gene rule | PMID
2-dehydro-3-deoxy-phosphogluconate aldolase | 2-Dehydro-3-deoxy-D-gluconate 6-phosphate → Glyceraldehyde 3-phosphate + Pyruvate | cytosol | 4.1.2.55 | WP_028811263.1 | -
Transaldolase | Glyceraldehyde 3-phosphate + Sedoheptulose 7-phosphate ⇌ D-Erythrose 4-phosphate + D-Fructose 6-phosphate | cytosol | 2.2.1.2 | WP_028813890.1 | -
Transketolase | D-Erythrose 4-phosphate + D-Xylulose 5-phosphate ⇌ D-Fructose 6-phosphate + Glyceraldehyde 3-phosphate | cytosol | 2.2.1.1 | WP_028812999.1 or WP_028813889.1 or (WP_028812841.1 and WP_051338399.1) or (WP_028812999.1 and WP_051338399.1) | -
Transketolase | Alpha-D-Ribose 5-phosphate + D-Xylulose 5-phosphate ⇌ Glyceraldehyde 3-phosphate + Sedoheptulose 7-phosphate | cytosol | 2.2.1.1 | WP_028812999.1 or WP_028813889.1 or (WP_028812841.1 and WP_051338399.1) or (WP_028812999.1 and WP_051338399.1) | -
Glucose 6-phosphate dehydrogenase | D-Glucose 6-phosphate + NADP+ ⇌ 6-phospho-D-glucono-1,5-lactone + H+ + NADPH | cytosol | 1.1.1.49 | WP_028813891.1 | -
6-phosphogluconolactonase | 6-phospho-D-glucono-1,5-lactone + H2O → 6-Phospho-D-gluconate + H+ | cytosol | 3.1.1.31 | WP_028813893.1 or WP_037649064.1 | -
Phosphogluconate dehydrogenase | 6-Phospho-D-gluconate + NADP+ → CO2 + NADPH + D-Ribulose 5-phosphate | cytosol | 1.1.1.44 | WP_028810687.1 | -
Ribulose 5-phosphate 3-epimerase | D-Ribulose 5-phosphate ⇌ D-Xylulose 5-phosphate | cytosol | 5.1.3.1 | WP_028814056.1 | -
Ribose-5-phosphate isomerase | Alpha-D-Ribose 5-phosphate ⇌ D-Ribulose 5-phosphate | cytosol | 5.3.1.6 | WP_028813434.1 | -

Genes: WP_028811263.1, WP_028813891.1, WP_028810687.1, WP_028813893.1, WP_037649064.1, WP_028814056.1, WP_028813434.1, WP_028813890.1, WP_028812999.1, WP_028813889.1, WP_028812841.1, WP_051338399.1